Organism: Quercus lobata
Source: MapMan bin assignment (PLAZA 5.0)

SWI-B complexes (2):
LOC115971888, LOC115983604

Plastid nucleoid-associated activities (3):
QL03p058139, QL04p066147, LOC115957699

MapMan bin: Chromatin organisation > organelle machinery
Identifier: 12.6
Parent bin: Chromatin organisation
Child terms with annotated genes: Chromatin organisation > organelle machinery > SWI-B chromatin-remodeling complexes (2); Chromatin organisation > organelle machinery > plastid nucleoid-associated activities (3)
